Glycogen biosynthesis in Notechis scutatus

Class: Glycan biosynthesis. Proteins placed by automatic annotation (unreviewed entries).

Member: glycogen(starch) synthase (EC 2.4.1.11). Genes: GYS1 (A0A6J1UQL8), GYS2 (A0A6J1USR2)
  [(1->4)-alpha-D-glucosyl](n) + UDP-alpha-D-glucose = [(1->4)-alpha-D-glucosyl](n+1) + UDP + H(+) [RHEA:18549]
Member: UTP--glucose-1-phosphate uridylyltransferase (EC 2.7.7.9). Genes: UGP2 (A0A6J1TZV9)
  alpha-D-glucose 1-phosphate + UTP + H(+) = UDP-alpha-D-glucose + diphosphate [RHEA:19889]
